Chromatin organisation > post-translational histone modification > histone lysine methylation > JmjC group histone demethylase activities > histone demethylase (PKDM7)
Schrenkiella parvula, MapMan bin assignment (PLAZA 5.0)

Identifier: 12.3.3.8.4
Parent bin: Chromatin organisation > post-translational histone modification > histone lysine methylation > JmjC group histone demethylase activities

Genes assigned to this bin (5):
- Sp1g07280
- Sp1g26690
- Sp4g17160
- Sp4g21320
- Sp7g18765
